MapMan bin: Cell cycle organisation > mitosis and meiosis > metaphase to anaphase transition > Anaphase-Promoting Complex/Cyclosome (APC/C)-dependent ubiquitination > APC/C E3 ubiquitin protein ligase complex > platform subcomplex > component APC1
Species: Cardamine hirsuta
Database: MapMan bin assignment (PLAZA 5.0)
Identifier: 13.3.3.1.1.1.1
Parent bin: Cell cycle organisation > mitosis and meiosis > metaphase to anaphase transition > Anaphase-Promoting Complex/Cyclosome (APC/C)-dependent ubiquitination > APC/C E3 ubiquitin protein ligase complex > platform subcomplex

Genes assigned to this bin (1):
- CARHR207700
